Two-component system - Klebsiella grimontii
KEGG pathway kgr02020
Organism: Klebsiella grimontii (Prokaryotes > Bacteria > Enterobacteria > Klebsiella)
The steps and any description are KEGG's general ones. This genome's genes are matched to them by orthology.
Class: Environmental Information Processing > Signal transduction

[Interactions and regulation (reference wiring, genes placed by orthology)]
* Orthophosphate is linked to phoR (relation type not given).
* phoR activates phoB by phosphorylation.
* phoB induces expression of phoA.
* Nitrate/Nitrite is linked to narX (relation type not given).
* narX activates narL by phosphorylation.
* narL represses expression of frdA, JJJ10_25415 [frdB], frdC and frdD.
* narL induces expression of JJJ10_11660 [narG]/JJJ10_14690 [narG], narH, narJ/narW, narI, fdnG, fdxH and fdnI.
* Magnesium cation is linked to phoQ (relation type not given).
* phoQ activates phoP by phosphorylation.
* phoP induces expression of JJJ10_16455 [phoN].
* Polymyxin B is linked to phoQ (relation type not given).
* Potassium cation is linked to envZ (relation type not given).
* envZ activates ompR by phosphorylation.
* ompR induces expression of JJJ10_08430 [ompC] and JJJ10_10570 [ompF]/JJJ10_18370 [ompF].
* D-Glucose 6-phosphate is linked to uhpC/JJJ10_00195 [uhpC]/JJJ10_20200 [uhpC] (relation type not given).
* uhpC/JJJ10_00195 [uhpC]/JJJ10_20200 [uhpC] activates uhpB.
* uhpB activates uhpA by phosphorylation.
* uhpA induces expression of uhpT.
* L-Fucose is linked to JJJ10_21945 [fusK] (relation type not given).
* JJJ10_21945 [fusK] activates JJJ10_21940 [fusR] by phosphorylation.
* rstB activates rstA by phosphorylation.
* cpxA activates cpxR by phosphorylation.
* cpxR induces expression of degP and mzrA.
* mzrA activates envZ.
* creC activates creB by phosphorylation.
* D-Glucose is linked to the complex of rcsC + rcsF (relation type not given).
* The complex of rcsC + rcsF activates rcsD by phosphorylation.
* rcsD activates the complex of rcsA + rcsB by phosphorylation.
* sdiA activates uvrY.
* csrA induces expression of barA.
* barA activates uvrY by phosphorylation.
* Fe3+ is linked to pmrB (relation type not given).
* pmrB activates pmrA by phosphorylation.
* pmrA induces expression of arnB.
* Copper is linked to silS/pcoS/JJJ10_09745 [cusS] (relation type not given).
* silS/pcoS/JJJ10_09745 [cusS] activates silR/JJJ10_09740 [cusR] by phosphorylation.
* silR/JJJ10_09740 [cusR] induces expression of silC/JJJ10_13505 [cusC], JJJ10_13500 [cusF]/JJJ10_28550 [cusF], silB/JJJ10_13510 [cusB] and silA/JJJ10_13515 [cusA].
* baeS activates baeR by phosphorylation.
* baeR induces expression of JJJ10_09060 [mdtD] and acrD.
* baeR represses expression of JJJ10_09075 [mdtA], JJJ10_09070 [mdtB] and mdtC.
* L-Noradrenaline/L-Adrenaline activates qseC.
* qseC activates qseB by phosphorylation.
* Potassium cation activates kdpD.
* kdpD activates kdpE by phosphorylation.
* kdpE induces expression of kdpA, kdpB, kdpC and kdpF.
* Ubiquinone/Menaquinone/2-Demethylmenaquinone inhibits arcB.
* arcB activates arcA by phosphorylation.
* JJJ10_08315 [tctE] activates tctD by phosphorylation.
* tctD induces expression of JJJ10_08295 [tctA], JJJ10_08300 [tctB] and JJJ10_08305 [tctC].
* glnD activates glnB.
* glnB activates glnL.
* glnL activates glnG by phosphorylation.
* glnG induces expression of glnA.
* Zinc cation/Lead is linked to zraS (relation type not given).
* zraS activates zraR by phosphorylation.
* zraR induces expression of zraP.
* Nitrogen is linked to glnL (relation type not given).
* pgtC activates pgtB.
* pgtB activates pgtA by phosphorylation.
* pgtA induces expression of pgtP.
* L-Noradrenaline/L-Adrenaline is linked to qseC (relation type not given).
* qseC indirectly activates JJJ10_07100 [glrK].
* JJJ10_07100 [glrK] activates the complex of glrR + rpoN by phosphorylation.
* Citrate is linked to JJJ10_18010 [dpiB]/JJJ10_23535 [dpiB]/JJJ10_23670 [dpiB] (relation type not given).
* JJJ10_18010 [dpiB]/JJJ10_23535 [dpiB]/JJJ10_23670 [dpiB] activates JJJ10_18015 [dpiA]/JJJ10_23540 [dpiA]/JJJ10_23675 [dpiA] by phosphorylation.
* JJJ10_18015 [dpiA]/JJJ10_23540 [dpiA]/JJJ10_23675 [dpiA] induces expression of citC, citD, citE, citF, citX and citG.
* Fumarate is linked to dcuS (relation type not given).
* dcuS activates dcuR by phosphorylation.
* dcuR induces expression of JJJ10_26330 [dcuB].
* Tetrathionate is linked to JJJ10_14025 [ttrS] (relation type not given).
* JJJ10_14025 [ttrS] activates JJJ10_14030 [ttrR] by phosphorylation.
* Pyruvate activates JJJ10_08850 [btsS].
* JJJ10_08850 [btsS] activates yehT by phosphorylation.
* yehT induces expression of btsT.
* Pyruvate activates JJJ10_07840 [pyrS].
* JJJ10_07840 [pyrS] activates JJJ10_07835 [pyrR] by phosphorylation.
* JJJ10_07835 [pyrR] induces expression of JJJ10_01140 [oxlT].

[Genes]
* phoR (JJJ10_21755): phosphate regulon sensor histidine kinase PhoR [K07636; EC 2.7.13.3]
* phoB (JJJ10_21760): phosphate response regulator transcription factor PhoB [K07657]
* phoA (JJJ10_21830): alkaline phosphatase [K01077; EC 3.1.3.1]
* pstS (JJJ10_27705): phosphate ABC transporter substrate-binding protein PstS [K02040]
* phoQ (JJJ10_17030): two-component system sensor histidine kinase PhoQ [K07637; EC 2.7.13.3]
* phoP (JJJ10_17025): two-component system response regulator PhoP [K07660]
* JJJ10_16455: phosphatase PAP2 family protein [K09474; EC 3.1.3.2]
* envZ (JJJ10_01360): two-component system sensor histidine kinase EnvZ [K07638; EC 2.7.13.3]
* ompR (JJJ10_01365): two-component system response regulator OmpR [K07659]
* JJJ10_08430: porin OmpC [K09475]
* JJJ10_10570: porin [K09476]
* JJJ10_18370: porin [K09476]
* cpxA (JJJ10_27100): envelope stress sensor histidine kinase CpxA [K07640; EC 2.7.13.3]
* cpxR (JJJ10_27095): envelope stress response regulator transcription factor CpxR [K07662]
* mzrA (JJJ10_03230): EnvZ/OmpR regulon moderator MzrA [K25864]
* rstB (JJJ10_12795): two-component system sensor histidine kinase RstB [K07639; EC 2.7.13.3]
* rstA (JJJ10_12805): two-component system response regulator RstA [K07661]
* degP (JJJ10_22910): serine endoprotease DegP [K04771; EC 3.4.21.107]
* creC (JJJ10_23865): two-component system sensor histidine kinase CreC [K07641; EC 2.7.13.3]
* creB (JJJ10_23870): two-component system response regulator CreB [K07663]
* baeS (JJJ10_09055): two-component system sensor histidine kinase BaeS [K07642; EC 2.7.13.3]
* baeR (JJJ10_09050): two-component system response regulator BaeR [K07664]
* JJJ10_09075: MdtA/MuxA family multidrug efflux RND transporter periplasmic adaptor subunit [K07799]
* JJJ10_09070: MdtB/MuxB family multidrug efflux RND transporter permease subunit [K07788]
* mdtC (JJJ10_09065): multidrug efflux RND transporter permease subunit MdtC [K07789]
* JJJ10_09060: MFS transporter [K18326]
* acrD (JJJ10_07490): multidrug efflux RND transporter permease AcrD [K18324]
* pmrB (JJJ10_19180): two-component system sensor histidine kinase PmrB [K07643; EC 2.7.13.3]
* pmrA (JJJ10_19175): two-component system response regulator PmrA [K07771]
* arnB (JJJ10_01545): UDP-4-amino-4-deoxy-L-arabinose aminotransferase [K07806; EC 2.6.1.87]
* JJJ10_09745: heavy metal sensor histidine kinase [K07644; EC 2.7.13.3]
* silS (JJJ10_28535): copper/silver sensor histidine kinase SilS [K07644; EC 2.7.13.3]
* pcoS (JJJ10_28605): copper resistance membrane spanning protein PcoS [K07644; EC 2.7.13.3]
* JJJ10_09740: heavy metal response regulator transcription factor [K07665]
* silR (JJJ10_28540): copper/silver response regulator transcription factor SilR [K07665]
* JJJ10_13505: TolC family protein [K07796]
* silC (JJJ10_28545): Cu(+)/Ag(+) efflux RND transporter outer membrane channel SilC [K07796]
* JJJ10_13500: copper-binding protein [K07810]
* JJJ10_28550: Cu(+)/Ag(+) efflux RND transporter periplasmic metallochaperone SilF [K07810]
* JJJ10_13510: efflux RND transporter periplasmic adaptor subunit [K07798]
* silB (JJJ10_28555): Cu(+)/Ag(+) efflux RND transporter periplasmic adaptor subunit SilB [K07798]
* JJJ10_13515: efflux RND transporter permease subunit [K07787]
* silA (JJJ10_28560): Cu(+)/Ag(+) efflux RND transporter permease subunit SilA [K07787]
* qseC (JJJ10_03630): two-component system sensor histidine kinase QseC [K07645; EC 2.7.13.3]
* qseB (JJJ10_03635): two-component system response regulator QseB [K07666]
* kdpD (JJJ10_19715): two-component system sensor histidine kinase KdpD [K07646; EC 2.7.13.3]
* kdpE (JJJ10_19720): two-component system response regulator KdpE [K07667]
* kdpA (JJJ10_19700): potassium-transporting ATPase subunit KdpA [K01546]
* kdpB (JJJ10_19705): potassium-transporting ATPase subunit KdpB [K01547; EC 7.2.2.6]
* kdpC (JJJ10_19710): potassium-transporting ATPase subunit KdpC [K01548]
* kdpF (JJJ10_19695): K(+)-transporting ATPase subunit F [K01545]
* arcB (JJJ10_02690): aerobic respiration two-component sensor histidine kinase ArcB [K07648; EC 2.7.13.3]
* arcA (JJJ10_23855): two-component system response regulator ArcA [K07773]
* JJJ10_08315: sensor histidine kinase [K07649; EC 2.7.13.3]
* tctD (JJJ10_08310): transcriptional regulator TctD [K07774]
* JJJ10_08295: tripartite tricarboxylate transporter permease [K07793]
* JJJ10_08300: tripartite tricarboxylate transporter TctB family protein [K07794]
* JJJ10_08305: tripartite tricarboxylate transporter substrate binding protein [K07795]
* dnaA (JJJ10_00005): chromosomal replication initiator protein DnaA [K02313]
* JJJ10_16260: TonB-dependent siderophore receptor [K19611]
* JJJ10_20330: TonB-dependent siderophore receptor [K19611]
* JJJ10_25890: TonB-dependent siderophore receptor [K19611]
* JJJ10_18010: sensor histidine kinase [K07700; EC 2.7.13.3]
* JJJ10_23535: sensor histidine kinase [K07700; EC 2.7.13.3]
* JJJ10_23670: sensor histidine kinase [K07700; EC 2.7.13.3]
* JJJ10_18015: response regulator [K07702]
* JJJ10_23540: response regulator [K07702]
* JJJ10_23675: response regulator [K07702]
* citC (JJJ10_17995): [citrate (pro-3S)-lyase] ligase [K01910; EC 6.2.1.22]
* citC (JJJ10_23645): [citrate (pro-3S)-lyase] ligase [K01910; EC 6.2.1.22]
* citD (JJJ10_17990): citrate lyase acyl carrier protein [K01646]
* citD (JJJ10_23640): citrate lyase acyl carrier protein [K01646]
* citE (JJJ10_17985): citrate (pro-3S)-lyase subunit beta [K01644; EC 4.1.3.34]
* citE (JJJ10_23635): citrate (pro-3S)-lyase subunit beta [K01644; EC 4.1.3.34]
* citF (JJJ10_17980): citrate lyase subunit alpha [K01643; EC 2.8.3.10]
* citF (JJJ10_23630): citrate lyase subunit alpha [K01643; EC 2.8.3.10]
* citX (JJJ10_23525): citrate lyase holo-[acyl-carrier protein] synthase [K05964; EC 2.7.7.61]
* citG (JJJ10_17975): triphosphoribosyl-dephospho-CoA synthase CitG [K05966; EC 2.4.2.52]
* citG (JJJ10_23625): triphosphoribosyl-dephospho-CoA synthase CitG [K05966; EC 2.4.2.52]
* dcuS (JJJ10_12955): two-component system sensor histidine kinase DcuS [K07701; EC 2.7.13.3]
* dcuR (JJJ10_12950): two-component system response regulator DcuR [K07703]
* JJJ10_26330: anaerobic C4-dicarboxylate transporter [K07792]
* JJJ10_14545: NAD-dependent malic enzyme [K00027; EC 1.1.1.38]
* JJJ10_08850: sensor histidine kinase [K27882; EC 2.7.13.3]
* yehT (JJJ10_08855): two-component system response regulator BtsR [K27883]
* btsT (JJJ10_24265): pyruvate/proton symporter BtsT [K23676]
* JJJ10_07840: sensor histidine kinase [K27884; EC 2.7.13.3]
* JJJ10_07835: response regulator transcription factor [K27885]
* JJJ10_01140: MFS transporter [K08177]
* narX (JJJ10_11650): nitrate/nitrite two-component system sensor histidine kinase NarX [K07673; EC 2.7.13.3]
* narL (JJJ10_11645): two-component system response regulator NarL [K07684]
* JJJ10_11660: nitrate reductase subunit alpha [K00370; EC 1.7.5.1, 1.7.99.-]
* JJJ10_14690: nitrate reductase subunit alpha [K00370; EC 1.7.5.1, 1.7.99.-]
* narH (JJJ10_11665): nitrate reductase subunit beta [K00371; EC 1.7.5.1, 1.7.99.-]
* narH (JJJ10_14695): nitrate reductase subunit beta [K00371; EC 1.7.5.1, 1.7.99.-]
* narI (JJJ10_11675): respiratory nitrate reductase subunit gamma [K00374; EC 1.7.5.1, 1.7.99.-]
* narI (JJJ10_14705): respiratory nitrate reductase subunit gamma [K00374; EC 1.7.5.1, 1.7.99.-]
* narJ (JJJ10_11670): nitrate reductase molybdenum cofactor assembly chaperone [K00373]
* narW (JJJ10_14700): nitrate reductase molybdenum cofactor assembly chaperone [K00373]
* fdnG (JJJ10_09175): formate dehydrogenase-N subunit alpha [K08348; EC 1.17.5.3]
* fdnG (JJJ10_14625): formate dehydrogenase-N subunit alpha [K08348; EC 1.17.5.3]
* fdxH (JJJ10_14620): formate dehydrogenase subunit beta [K08349]
* fdnI (JJJ10_14615): formate dehydrogenase-N subunit gamma [K08350]
* frdA (JJJ10_25410): fumarate reductase (quinol) flavoprotein subunit [K00244; EC 1.3.5.1]
* JJJ10_25415: succinate dehydrogenase/fumarate reductase iron-sulfur subunit [K00245; EC 1.3.5.1]
* frdC (JJJ10_25420): fumarate reductase subunit FrdC [K00246]
* frdD (JJJ10_25425): fumarate reductase subunit FrdD [K00247]
* JJJ10_00195: MFS transporter [K07783]
* JJJ10_20200: MFS transporter [K07783]
* uhpC (JJJ10_21950): MFS transporter family glucose-6-phosphate receptor UhpC [K07783]
* uhpB (JJJ10_00190): signal transduction histidine-protein kinase/phosphatase UhpB [K07675; EC 2.7.13.3]
* uhpA (JJJ10_00185): transcriptional regulator UhpA [K07686]
* uhpT (JJJ10_00200): hexose-6-phosphate:phosphate antiporter [K07784]
* JJJ10_21945: MASE1 domain-containing protein [K20263; EC 2.7.13.3]
* JJJ10_21940: response regulator transcription factor [K20264]
* rcsF (JJJ10_22745): Rcs stress response system protein RcsF [K06080]
* rcsC (JJJ10_08415): two-component system sensor histidine kinase RcsC [K07677; EC 2.7.13.3]
* rcsD (JJJ10_08425): phosphotransferase RcsD [K07676; EC 2.7.13.3]
* rcsA (JJJ10_10625): transcriptional regulator RcsA [K07781]
* rcsB (JJJ10_08420): transcriptional regulator RcsB [K07687]
* barA (JJJ10_05780): two-component sensor histidine kinase BarA [K07678; EC 2.7.13.3]
* uvrY (JJJ10_10670): UvrY/SirA/GacA family response regulator transcription factor [K07689]
* sdiA (JJJ10_10660): transcriptional regulator SdiA [K07782]
* csrA (JJJ10_06415): carbon storage regulator CsrA [K03563]
* JJJ10_10970: spore coat U domain-containing protein [K27078]
* JJJ10_10985: spore coat protein U domain-containing protein [K27078]
* JJJ10_10990: spore coat protein U domain-containing protein [K27078]
* JJJ10_05045: fimbria/pilus periplasmic chaperone [K07346]
* JJJ10_06600: molecular chaperone [K07346]
* JJJ10_08225: molecular chaperone [K07346]
* JJJ10_09675: fimbria/pilus periplasmic chaperone [K07346]
* JJJ10_10980: molecular chaperone [K07346]
* JJJ10_11960: molecular chaperone [K07346]
* JJJ10_25470: molecular chaperone [K07346]
* JJJ10_25795: fimbrial assembly chaperone [K07346]
* JJJ10_05040: fimbrial biogenesis usher protein [K07347]
* JJJ10_05115: fimbrial biogenesis outer membrane usher protein [K07347]
* JJJ10_06605: fimbrial biogenesis outer membrane usher protein [K07347]
* JJJ10_08230: fimbrial biogenesis outer membrane usher protein [K07347]
* JJJ10_09670: fimbrial biogenesis usher protein [K07347]
* JJJ10_10975: fimbrial biogenesis outer membrane usher protein [K07347]
* JJJ10_11965: fimbrial biogenesis outer membrane usher protein [K07347]
* JJJ10_25475: fimbrial biogenesis outer membrane usher protein [K07347]
* JJJ10_25790: fimbrial biogenesis outer membrane usher protein [K07347]
* glnD (JJJ10_22890): bifunctional uridylyltransferase/uridylyl-removing protein GlnD [K00990; EC 2.7.7.59]
* glnB (JJJ10_07115): nitrogen regulatory protein P-II [K04751]
* glnL (JJJ10_27485): nitrogen regulation protein NR(II) [K07708; EC 2.7.13.3]
* glnG (JJJ10_27490): nitrogen regulation protein NR(I) [K07712]
* glnA (JJJ10_27480): glutamate--ammonia ligase [K01915; EC 6.3.1.2]
* nifA (JJJ10_09445): nif-specific transcriptional activator NifA [K02584]
* zraS (JJJ10_26240): two-component system sensor histidine kinase ZraS [K07709; EC 2.7.13.3]
* zraR (JJJ10_26235): sigma-54-dependent response regulator transcription factor ZraR [K07713]
* zraP (JJJ10_26245): zinc resistance sensor/chaperone ZraP [K07803]
* JJJ10_04900: thiolase family protein [K00626; EC 2.3.1.9]
* JJJ10_05165: acetyl-CoA C-acetyltransferase [K00626; EC 2.3.1.9]
* pgtC (JJJ10_14120): phosphoglycerate transport regulator PgtC [K08478]
* pgtB (JJJ10_14125): two-component system sensor histidine kinase PgtB [K08475; EC 2.7.13.3]
* pgtA (JJJ10_14130): two-component system response regulator PgtA [K08476]
* pgtP (JJJ10_14115): phosphoglycerate transporter PgtP [K11382]
* JJJ10_01275: dicarboxylate/amino acid:cation symporter [K11103]
* rpoN (JJJ10_02725): RNA polymerase factor sigma-54 [K03092]
* JJJ10_07100: HAMP domain-containing histidine kinase [K07711; EC 2.7.13.3]
* glrR (JJJ10_07110): two-component system response regulator GlrR [K07715]
* JJJ10_04450: TRAP transporter substrate-binding protein [K11688]
* JJJ10_04445: TRAP transporter small permease [K11689]
* JJJ10_04440: TRAP transporter large permease subunit [K11690]
* JJJ10_14025: PhnD/SsuA/transferrin family substrate-binding protein [K13040; EC 2.7.13.3]
* JJJ10_14030: response regulator transcription factor [K13041]
* JJJ10_19945: amino acid ABC transporter ATP-binding protein [K10004; EC 7.4.2.1]
* gltK (JJJ10_19940): glutamate/aspartate ABC transporter permease GltK [K10002]
* JJJ10_19935: amino acid ABC transporter permease [K10003]
* JJJ10_19930: amino acid ABC transporter substrate-binding protein [K10001]
* crp (JJJ10_02045): cAMP-activated global transcriptional regulator CRP [K10914]
* JJJ10_26825: Crp/Fnr family transcriptional regulator [K10914]
* glsB (JJJ10_13455): glutaminase B [K01425; EC 3.5.1.2]
* glsA (JJJ10_19570): glutaminase A [K01425; EC 3.5.1.2]
* JJJ10_12475: cytochrome ubiquinol oxidase subunit I [K00425; EC 7.1.1.7]
* JJJ10_14960: cytochrome ubiquinol oxidase subunit I [K00425; EC 7.1.1.7]
* cydA (JJJ10_19530): cytochrome ubiquinol oxidase subunit I [K00425; EC 7.1.1.7]
* cydB (JJJ10_12470): cytochrome d ubiquinol oxidase subunit II [K00426; EC 7.1.1.7]
* cydB (JJJ10_14965): cytochrome d ubiquinol oxidase subunit II [K00426; EC 7.1.1.7]
* cydB (JJJ10_19525): cytochrome d ubiquinol oxidase subunit II [K00426; EC 7.1.1.7]
* cydX (JJJ10_19520): cytochrome bd-I oxidase subunit CydX [K00424; EC 7.1.1.7]
* tolC (JJJ10_03570): outer membrane channel protein TolC [K12340]
* JJJ10_09240: polysaccharide export protein [K01991]
* JJJ10_09245: protein tyrosine phosphatase [K25307; EC 3.1.3.48]
* JJJ10_09250: polysaccharide biosynthesis tyrosine autokinase [K16692; EC 2.7.10.3]
* wecB (JJJ10_26740): UDP-N-acetylglucosamine 2-epimerase (non-hydrolyzing) [K01791; EC 5.1.3.14]
* wecC (JJJ10_26735): UDP-N-acetyl-D-mannosamine dehydrogenase [K02472; EC 1.1.1.336]
* JJJ10_19260: putative acyl-CoA thioester hydrolase [K01051; EC 3.1.1.11]
* JJJ10_16860: sigma-70 family RNA polymerase sigma factor [K23514]
* fecR (JJJ10_16865): fec operon regulator FecR [K07165]
